EXPA30
Organism: Oryza sativa Japonica Group
Protein name: Putative expansin-A30

Receptors in cell-cell communication lists:
Os02g0133200: listed by PlantPhoneDB; from orthologs
Os02g0565500: listed by PlantPhoneDB; from orthologs
Os03g0568800: listed by PlantPhoneDB; from orthologs
Q0IZ83: listed by PlantPhoneDB; from orthologs
Q5SNL5: listed by PlantPhoneDB; from orthologs
Q6H8G6: listed by PlantPhoneDB; from orthologs
Q6ZG68: listed by PlantPhoneDB; from orthologs
Q8S7R2: listed by PlantPhoneDB; from orthologs
Q9AYA6: listed by PlantPhoneDB; from orthologs